MapMan bin: Amino acid metabolism > biosynthesis > aspartate family > asparagine > omega-amidase
Species: Marchantia polymorpha
Database: MapMan bin assignment (PLAZA 5.0)
Identifier: 4.1.2.1.4
Parent bin: Amino acid metabolism > biosynthesis > aspartate family > asparagine

Genes assigned to this bin (1):
- Mapoly0001s0148
